A KEGG organism pathway
Organism: Myotis lucifugus (little brown bat) (Eukaryotes > Animals > Mammals > Chiroptera)
The steps and any description are KEGG's general ones. This genome's genes are matched to them by orthology.

[Reaction sequence 1]
1. Dolichyl phosphate D-mannose + [Protein]-L-serine => (Man)1 (Ser/Thr)1. Dolichyl phosphate D-mannose + [Protein]-L-serine <=> Dolichyl phosphate + G13027 (R07620, EC 2.4.1.109). Catalysed by dolichyl-phosphate-mannose-protein mannosyltransferase: POMT2 (102419171), POMT1 (102432287).
2. (Man)1 (Ser/Thr)1 => (GlcNAc)1 (Man)1 (Ser/Thr)1. UDP-N-acetyl-D-glucosamine + G13027 <=> UDP + G13087 (R11407, EC 2.4.1.312). Catalysed by protein O-mannose beta-1,4-N-acetylglucosaminyltransferase: POMGNT2 (102438863).
3. (GlcNAc)1 (Man)1 (Ser/Thr)1 => O-mannose core M3. G13087 + UDP-N-acetyl-D-galactosamine <=> O-mannose core M3 + UDP (R12292, EC 2.4.1.313). Catalysed by beta-1,3-N-acetylgalactosaminyltransferase 2: B3GALNT2 (102422746).
4. O-mannose core M3 => Phospho-core M3. O-mannose core M3 + ATP <=> Phospho-core M3 + ADP (R12293, EC 2.7.1.183). Catalysed by glycoprotein-mannosyl O6-kinase: POMK (102436905).
5. New starting compound: CTP + D-Ribitol 5-phosphate => CDP-ribitol. CTP + D-Ribitol 5-phosphate <=> Diphosphate + CDP-ribitol (R02921, EC 2.7.7.40). Catalysed by D-ribitol-5-phosphate cytidylyltransferase: CRPPA (102417983).
6. CDP-ribitol + Phospho-core M3 => (GalNAc)1 (GlcNAc)1 (Man)1 (Rib-ol)1 (P)2 (Ser/Thr)1. Phospho-core M3 + CDP-ribitol <=> G13093 + CMP (R12294, EC 2.7.8.-). Catalysed by fukutin: FKTN (102425957).
7. (GalNAc)1 (GlcNAc)1 (Man)1 (Rib-ol)1 (P)2 (Ser/Thr)1 => (GalNAc)1 (GlcNAc)1 (Man)1 (Rib-ol)2 (P)3 (Ser/Thr)1. G13093 + CDP-ribitol <=> G13094 + CMP (R12295, EC 2.7.8.-). Catalysed by fukutin-related protein: FKRP (102428268).
8. (GalNAc)1 (GlcNAc)1 (Man)1 (Rib-ol)2 (P)3 (Ser/Thr)1 => (GalNAc)1 (GlcNAc)1 (Man)1 (Rib-ol)2 (Xyl)1 (P)3 (Ser/Thr)1. UDP-D-xylose + G13094 <=> UDP + G13095 (R12244, EC 2.4.2.61). Catalysed by alpha-dystroglycan beta1,4-xylosyltransferase: RXYLT1 (102427668), 102441512.
9. (GalNAc)1 (GlcNAc)1 (Man)1 (Rib-ol)2 (Xyl)1 (P)3 (Ser/Thr)1 => (GalNAc)1 (GlcA)1 (GlcNAc)1 (Man)1 (Rib-ol)2 (Xyl)1 (P)3 (Ser/Thr)1. G13095 + UDP-D-glucuronate <=> G13096 + UDP (R12296, EC 2.4.1.-). Catalysed by beta-1,4-glucuronyltransferase 1: B4GAT1 (102435475).
10. (GalNAc)1 (GlcA)1 (GlcNAc)1 (Man)1 (Rib-ol)2 (Xyl)1 (P)3 (Ser/Thr)1 => (GalNAc)1 (GlcA)1 (GlcNAc)1 (Man)1 (Rib-ol)2 (Xyl)2 (P)3 (Ser/Thr)1. G13096 + UDP-D-xylose <=> G13097 + UDP (R12297, EC 2.4.2.-). Catalysed by glycosyltransferase-like protein LARGE: LARGE2 (102417296), LARGE1 (102423999).
11. (GalNAc)1 (GlcA)1 (GlcNAc)1 (Man)1 (Rib-ol)2 (Xyl)2 (P)3 (Ser/Thr)1 => (GalNAc)1 (GlcA)2 (GlcNAc)1 (Man)1 (Rib-ol)2 (Xyl)2 (P)3 (Ser/Thr)1. G13097 + UDP-D-glucuronate <=> G13098 + UDP (R12298, EC 2.4.1.-). Catalysed by glycosyltransferase-like protein LARGE: LARGE2, LARGE1.

[Further reactions]
(Man)1 (Ser/Thr)1 => (GlcNAc)1 (Man)1 (Ser/Thr)1. UDP-N-acetyl-D-glucosamine + G13027 <=> UDP + G13026 (R07619, EC 2.4.1.-). Catalysed by beta-1,2-N-acetylglucosaminyltransferase: POMGNT1 (102424847).

[Other genes on the map]
B3GAT1 (102427881): galactosylgalactosylxylosylprotein 3-beta-glucuronosyltransferase 1 [K00735; EC 2.4.1.135]
ST3GAL3 (102419281): CMP-N-acetylneuraminate-beta-1,4-galactoside alpha-2,3-sialyltransferase [K00781; EC 2.4.3.6]
FUT9 (102419938): alpha-(1,3)-fucosyltransferase 9 [K03663; EC 2.4.1.152]
FUT4 (102426920): alpha-(1,3)-fucosyltransferase 4 [K07632; EC 2.4.1.-]
B4GALT1 (102435984): beta-1,4-galactosyltransferase 1 [K07966; EC 2.4.1.22, 2.4.1.90, 2.4.1.38, 2.4.1.-]
B4GALT2 (102418125): beta-1,4-galactosyltransferase 2 [K07967; EC 2.4.1.22, 2.4.1.90, 2.4.1.38, 2.4.1.-]
B4GALT3 (102442829): beta-1,4-galactosyltransferase 3 [K07968; EC 2.4.1.90, 2.4.1.38, 2.4.1.-]
CHST10 (102432145): carbohydrate 3-sulfotransferase 10 [K09674; EC 2.8.2.-]
B3GAT2 (102443090): LOW QUALITY PROTEIN: galactosylgalactosylxylosylprotein 3-beta-glucuronosyltransferase 2 [K10157; EC 2.4.1.135]

This pathway is Mannose type O-glycan biosynthesis - Myotis lucifugus (little brown bat).
KEGG pathway mlf00515
Class: Metabolism > Glycan biosynthesis and metabolism

[Modules complete in this genome]
O-glycan biosynthesis, mannose type (core M3) (M00872)
